Selenocompound metabolism - Bartonella bacilliformis
KEGG pathway bbk00450
Organism: Bartonella bacilliformis (Prokaryotes > Bacteria > Alphaproteobacteria > Bartonella)
Projected from a reference pathway through KEGG orthologs, so not all of it need apply to this organism.
Class: Metabolism > Metabolism of other amino acids

Reactions:
* L-Selenocysteine => L-Alanine + Hydrogen selenide. L-Selenocysteine + Reduced acceptor <=> Hydrogen selenide + L-Alanine + Acceptor (R03599, EC 4.4.1.16). Catalysed by cysteine desulfurase / selenocysteine lyase: sufS (BARBAKC583_0813).
* L-Selenomethionine => Selenomethionyl-tRNA(Met). ATP + L-Selenomethionine + tRNA(Met) <=> AMP + Diphosphate + Selenomethionyl-tRNA(Met) (R04773, EC 6.1.1.10). Catalysed by methionyl-tRNA synthetase: metG (BARBAKC583_0820).
* Selenite => Hydrogen selenide. Hydrogen selenide + 3 NADP+ + 3 H2O <=> Selenite + 3 NADPH + 5 H+ (R03596, EC 1.8.1.9). Catalysed by thioredoxin reductase (NADPH): trxB (BARBAKC583_0981).
* Methylselenic acid => Methaneselenol. 2 NADPH + 2 H+ + Methylselenic acid <=> 2 NADP+ + 2 H2O + Methaneselenol (R09372, EC 1.8.1.9). Catalysed by thioredoxin reductase (NADPH): trxB.
